Anaerolinea sp. isolate R1_bin54_o

Carbohydrate-active enzymes of this genome, by CAZy family (locus or protein name [GenBank protein]).
Taxonomy ID: 1872519
Lineage: cellular organisms; Bacteria; Bacillati; Chloroflexota; Anaerolineae; Anaerolineales; Anaerolineaceae; Anaerolinea; unclassified Anaerolinea
Glycoside Hydrolases (GH) in 45 proteins; GlycosylTransferases (GT) in 65 proteins; Polysaccharide Lyases (PL) in 3 proteins; Carbohydrate Esterases (CE) in 1 proteins; Carbohydrate-Binding Modules (CBM) in 11 proteins

GH1
  MASR1M54_05440 [BFT36395.1]
  MASR1M54_39150 [BFT39766.1]
GH3
  MASR1M54_08290 [BFT36680.1]
  MASR1M54_13330 [BFT37184.1]
  MASR1M54_22610 [BFT38112.1]
GH4
  MASR1M54_36840 [BFT39535.1]
  MASR1M54_05430 [BFT36394.1]
  MASR1M54_21490 [BFT38000.1]
  MASR1M54_43090 [BFT40160.1]
GH5
  MASR1M54_33570 (fragment) [BFT39208.1]
GH13
  MASR1M54_28400 [BFT38691.1]
  MASR1M54_38330 [BFT39684.1]
  MASR1M54_04270 [BFT36278.1]
  MASR1M54_38340 [BFT39685.1]
  MASR1M54_32520 [BFT39103.1]
  MASR1M54_19240 [BFT37775.1]
  MASR1M54_38350 [BFT39686.1]
  MASR1M54_11040 [BFT36955.1]
  MASR1M54_32540 [BFT39105.1]
  MASR1M54_41260 [BFT39977.1]
GH18
  MASR1M54_40320 [BFT39883.1]
GH20
  MASR1M54_19710 [BFT37822.1]
GH23
  MASR1M54_28450 [BFT38696.1]
  MASR1M54_24000 [BFT38251.1]
GH25
  MASR1M54_41460 [BFT39997.1]
GH26
  MASR1M54_11160 [BFT36967.1]
  MASR1M54_11110 [BFT36962.1]
GH31
  MASR1M54_27450 [BFT38596.1]
GH36
  MASR1M54_21440 [BFT37995.1]
  MASR1M54_26020 [BFT38453.1]
  MASR1M54_42990 [BFT40150.1]
GH51
  MASR1M54_40330 [BFT39884.1]
GH65
  MASR1M54_25240 [BFT38375.1]
GH77
  MASR1M54_10060 (MalQ) [BFT36857.1]
GH94
  MASR1M54_40300 [BFT39881.1]
  MASR1M54_40290 [BFT39880.1]
  MASR1M54_42900 [BFT40141.1]
GH113
  MASR1M54_32210 [BFT39072.1]
GH113+CBM8
  MASR1M54_00450 (fragment) [BFT35896.1]
GH171
  MASR1M54_22680 [BFT38119.1]
GHnc
  MASR1M54_38800 [BFT39731.1]
  MASR1M54_32930 [BFT39144.1]
GT2
  MASR1M54_12240 [BFT37075.1]
  MASR1M54_32770 [BFT39128.1]
  MASR1M54_06250 [BFT36476.1]
  MASR1M54_11250 [BFT36976.1]
  MASR1M54_11640 [BFT37015.1]
  MASR1M54_32140 (ArnC) [BFT39065.1]
  MASR1M54_40220 [BFT39873.1]
  MASR1M54_17730 [BFT37624.1]
  MASR1M54_32600 [BFT39111.1]
  MASR1M54_09440 [BFT36795.1]
  MASR1M54_05360 [BFT36387.1]
  MASR1M54_13370 [BFT37188.1]
  MASR1M54_02570 [BFT36108.1]
  MASR1M54_11490 (fragment) [BFT37000.1]
  MASR1M54_06570 (CruC) [BFT36508.1]
  MASR1M54_02430 [BFT36094.1]
  MASR1M54_20250 [BFT37876.1]
  MASR1M54_14540 [BFT37305.1]
  MASR1M54_15060 [BFT37357.1]
  MASR1M54_14960 [BFT37347.1]
  MASR1M54_06660 [BFT36517.1]
  MASR1M54_16040 [BFT37455.1]
  MASR1M54_14570 [BFT37308.1]
  MASR1M54_02460 [BFT36097.1]
  MASR1M54_32080 [BFT39059.1]
GT4
  MASR1M54_28220 [BFT38673.1]
  MASR1M54_41770 [BFT40028.1]
  MASR1M54_38400 [BFT39691.1]
  MASR1M54_11520 [BFT37003.1]
  MASR1M54_37140 [BFT39565.1]
  MASR1M54_32710 [BFT39122.1]
  MASR1M54_11070 [BFT36958.1]
  MASR1M54_15120 [BFT37363.1]
  MASR1M54_15000 [BFT37351.1]
  MASR1M54_17300 [BFT37581.1]
  MASR1M54_27160 [BFT38567.1]
  MASR1M54_34850 [BFT39336.1]
  MASR1M54_40670 [BFT39918.1]
  MASR1M54_15150 [BFT37366.1]
  MASR1M54_14990 [BFT37350.1]
  MASR1M54_06620 [BFT36513.1]
  MASR1M54_11080 [BFT36959.1]
  MASR1M54_02750 [BFT36126.1]
  MASR1M54_11180 [BFT36969.1]
  MASR1M54_15070 [BFT37358.1]
  MASR1M54_06700 [BFT36521.1]
  MASR1M54_15160 (fragment) [BFT37367.1]
GT5
  MASR1M54_10070 (GlgA) [BFT36858.1]
GT28
  MASR1M54_35080 [BFT39359.1]
  MASR1M54_40610 [BFT39912.1]
GT35
  MASR1M54_16010 (GlgP) (fragment) [BFT37452.1]
GT51
  MASR1M54_07260 [BFT36577.1]
  MASR1M54_41070 [BFT39958.1]
GT84+GH189+GH94
  MASR1M54_28050 [BFT38656.1]
GT89
  MASR1M54_02560 (fragment) [BFT36107.1]
GT117
  MASR1M54_43050 [BFT40156.1]
  MASR1M54_14800 [BFT37331.1]
GT119
  MASR1M54_16670 (RodA) [BFT37518.1]
  MASR1M54_35090 (FtsW) [BFT39360.1]
  MASR1M54_18030 [BFT37654.1]
GTnc
  MASR1M54_14970 [BFT37348.1]
  MASR1M54_11200 [BFT36971.1]
  MASR1M54_12200 [BFT37071.1]
GTnc+GT2+GTnc
  MASR1M54_11210 [BFT36972.1]
PL9
  MASR1M54_21500 [BFT38001.1]
  MASR1M54_42870 [BFT40138.1]
PLnc
  MASR1M54_38410 (fragment) [BFT39692.1]
CE14
  MASR1M54_15390 [BFT37390.1]
CBM48+GH13
  MASR1M54_33490 (PulA) [BFT39200.1]
CBM50
  MASR1M54_34480 [BFT39299.1]
  MASR1M54_10800 [BFT36931.1]
  MASR1M54_18510 [BFT37702.1]
  MASR1M54_05920 [BFT36443.1]
CBM50+CBM50
  MASR1M54_06380 [BFT36489.1]
  MASR1M54_04350 [BFT36286.1]
  MASR1M54_08120 [BFT36663.1]
  MASR1M54_20210 [BFT37872.1]
CBM50+CBM50+CBM50
  MASR1M54_15410 [BFT37392.1]